Carbohydrate-active enzymes of one genome, by CAZy family (locus or protein name [GenBank protein]).
Glycoside Hydrolases (GH) in 72 proteins; GlycosylTransferases (GT) in 48 proteins; Polysaccharide Lyases (PL) in 1 proteins; Carbohydrate Esterases (CE) in 5 proteins; Carbohydrate-Binding Modules (CBM) in 13 proteins

GH1 (8): GM011_04170 [QGT62944.1]; GM011_04605 [QGT63023.1]; GM011_05620 (AscB) [QGT63218.1]; GM011_06910 [QGT63457.1]; GM011_05535 [QGT63201.1]; GM011_17295 [QGT65356.1]; GM011_11350 [QGT64253.1]; GM011_08160 (AscB) [QGT63688.1]
GH2 (2): GM011_14665 [QGT64867.1]; GM011_13210 [QGT64600.1]
GH3 (2): GM011_15990 (NagZ) [QGT65114.1]; GM011_08195 (BglX) [QGT63694.1]
GH4 (7): GM011_00105 [QGT62191.1]; GM011_00460 [QGT62254.1]; GM011_14730 [QGT64879.1]; GM011_12795 [QGT64525.1]; GM011_15125 [QGT64954.1]; GM011_23835 (MelA) [QGT66528.1]; GM011_23125 [QGT66402.1]
GH5+CBM35 (1): GM011_05530 [QGT63200.1]
GH8 (2): GM011_01140 (BcsZ) [QGT62377.1]; GM011_01100 [QGT62370.1]
GH13 (4): GM011_00870 [QGT62328.1]; GM011_08965 (AmyA) [QGT63828.1]; GM011_11955 [QGT64368.1]; GM011_23115 (TreC) [QGT66400.1]
GH16 (1): GM011_08530 [QGT63754.1]
GH18 (1): GM011_15290 [QGT64986.1]
GH19 (1): GM011_27315 [QGT67391.1]
GH23 (6): GM011_06620 (MltF) [QGT63400.1]; GM011_09555 (EmtA) [QGT63936.1]; GM011_19215 [QGT65704.1]; GM011_03900 (MltC) [QGT66906.1]; GM011_22130 (SltY) [QGT66232.1]; GM011_24130 [QGT66585.1]
GH23+CBM50+CBM50 (1): GM011_20975 (MltD) [QGT66020.1]
GH24 (3): GM011_06200 [QGT63324.1]; GM011_15530 [QGT65030.1]; GM011_19315 [QGT65723.1]
GH31 (2): GM011_00450 (YicI) [QGT62252.1]; GM011_17270 [QGT65351.1]
GH32 (2): GM011_19005 [QGT65664.1]; GM011_04545 [QGT66912.1]
GH36 (1): GM011_25315 [QGT66790.1]
GH37 (2): GM011_01205 (TreF) [QGT62389.1]; GM011_09565 (TreA) [QGT63938.1]
GH42 (2): GM011_23305 [QGT66438.1]; GM011_19770 [QGT65809.1]
GH43 (1): GM011_21550 [QGT66121.1]
GH43+CBM91 (2): GM011_03755 [QGT62868.1]; GM011_22825 [QGT66350.1]
GH53 (1): GM011_19775 [QGT65810.1]
GH77 (1): GM011_01620 (MalQ) [QGT62470.1]
GH78 (2): GM011_12020 [QGT64380.1]; GM011_11730 [QGT64327.1]
GH102 (1): GM011_05040 (MltA) [QGT63105.1]
GH103 (1): GM011_05700 (MltB) [QGT63234.1]
GH105 (1): GM011_09120 [QGT63853.1]
GH108 (1): GM011_13790 [QGT64704.1]
GH186 (2): GM011_16195 (MdoG) [QGT67033.1]; GM011_11440 (MdoD) [QGT64271.1]
GHnc (6): GM011_00875 [QGT62329.1]; GM011_14785 [QGT64890.1]; GM011_26615 [QGT67248.1]; GM011_28150 [QGT67544.1]; GM011_14515 (fragment) [QGT64841.1]; GM011_16035 (YceG) [QGT67029.1]
GT2 (14): GM011_00680 [QGT62295.1]; GM011_00670 [QGT62293.1]; GM011_00745 [QGT62307.1]; GM011_01320 (ArnC) [QGT62411.1]; GM011_01080 (BcsA) [QGT62366.1]; GM011_08590 [QGT63766.1]; GM011_08610 [QGT63769.1]; GM011_08600 [QGT63767.1]; GM011_08535 [QGT63755.1]; GM011_14635 [QGT64861.1]; GM011_08510 [QGT63751.1]; GM011_16190 (MdoH) [QGT65149.1]; GM011_23780 (PgaC) [QGT66520.1]; GM011_01130 (BcsA) [QGT66884.1]
GT4 (4): GM011_00685 [QGT62296.1]; GM011_00690 [QGT62297.1]; GM011_08520 [QGT63752.1]; GM011_08595 [QGT66941.1]
GT4+GT2 (1): GM011_22845 [QGT66353.1]
GT5 (1): GM011_01580 (GlgA) [QGT62462.1]
GT9 (5): GM011_00725 (RfaF) [QGT62303.1]; GM011_00695 (RfaQ) [QGT62298.1]; GM011_00720 (RfaC) [QGT62302.1]; GM011_00705 (fragment) [QGT62300.1]; GM011_15390 [QGT65006.1]
GT19 (1): GM011_21130 (LpxB) [QGT66043.1]
GT20 (1): GM011_09105 (OtsA) [QGT63850.1]
GT26 (2): GM011_08525 [QGT63753.1]; GM011_24850 (RffM) [QGT66708.1]
GT28 (1): GM011_21650 (MurG) [QGT66141.1]
GT30 (1): GM011_00675 [QGT62294.1]
GT35 (3): GM011_01585 [QGT62463.1]; GM011_01615 (MalP) [QGT62469.1]; GM011_16530 (GlgP) [QGT65210.1]
GT51 (4): GM011_06785 (PbpC) [QGT63432.1]; GM011_02585 (MtgA) [QGT62654.1]; GM011_01715 (MrcA) [QGT62488.1]; GM011_21285 (MrcB) [QGT66072.1]
GT56 (1): GM011_24860 [QGT66710.1]
GT73 (1): GM011_00715 [QGT62301.1]
GT83 (1): GM011_01335 (ArnT) [QGT62414.1]
GT111+GT8 (1): GM011_08580 [QGT63764.1]
GT119 (2): GM011_21655 (FtsW) [QGT66142.1]; GM011_18215 (MrdB) [QGT65515.1]
GT120 (1): GM011_24855 (WzyE) [QGT66709.1]
GT121 (1): GM011_00710 [QGT66879.1]
PL22 (1): GM011_04520 [QGT63008.1]
CE4 (1): GM011_12220 (PuuE) [QGT64417.1]
CE4+GH153 (1): GM011_23775 (PgaB) [QGT66519.1]
CE8 (1): GM011_17595 [QGT65416.1]
CE9 (1): GM011_18055 (NagA) [QGT65493.1]
CE11 (1): GM011_21620 (LpxC) [QGT66135.1]
CBM34+GH13 (1): GM011_20215 (MalZ) [QGT65895.1]
CBM41+CBM48+GH13 (1): GM011_21300 (PulA) [QGT66074.1]
CBM48+GH13 (2): GM011_01570 (GlgX) [QGT62460.1]; GM011_01565 (GlgB) [QGT62459.1]
CBM50 (4): GM011_05355 (NlpD) [QGT63165.1]; GM011_04260 [QGT62961.1]; GM011_09210 (MepM) [QGT63871.1]; GM011_12550 (LysM) [QGT64480.1]

Name of this entry: Klebsiella pneumoniae BD_DM_782.